Clusters of the STRING functional association network
Organism: Geothermobacter sp. EPRM

Mixed, incl. tRNA threonylcarbamoyladenosine modification, and Alanine metabolic process: ORJ63292.1 (Ribosomal-protein-alanine N-acetyltransferase); ORJ63461.1 (threonylcarbamoyl-AMP synthase); ORJ63037.1 (Hypothetical protein); ORJ63041.1 (tRNA (adenosine(37)-N6)-threonylcarbamoyltransferase complex ATPase su); ORJ63042.1 (Hypothetical protein); nnrD (Hypothetical protein); acpS (Holo-[acyl-carrier-protein] synthase); pdxJ (Pyridoxine 5'-phosphate synthase); ORJ63047.1 (YbbR domain pair protein); dacA (TIGR00159 family protein); ORJ63051.1 (Hypothetical protein); ORJ63053.1 (Hypothetical protein); ORJ63058.1 (Hypothetical protein); ORJ63060.1 (uracil-DNA glycosylase); rhlB (RNA helicase); ORJ62429.1 (Alanine racemase); tsaD (tRNA (adenosine(37)-N6)-threonylcarbamoyltransferase complex transfera); ORJ59522.1 (tRNA (adenosine(37)-N6)-threonylcarbamoyltransferase complex dimerizat); ORJ59578.1 (Iron export ABC transporter permease subunit FetB); ORJ59580.1 (DNA polymerase); pdxA (4-hydroxythreonine-4-phosphate dehydrogenase PdxA); ORJ57123.1 (Radical SAM protein); ORJ57124.1 (5-formyltetrahydrofolate cyclo-ligase); ORJ57125.1 (Alanine racemase); ORJ57126.1 (Sodium:alanine symporter family protein); ORJ57127.1 (Alanine dehydrogenase); ORJ52633.1 (Alanine dehydrogenase)
Mixed, incl. cAMP metabolic process, and Pyridoxine biosynthesis: ORJ63037.1 (Hypothetical protein); ORJ63042.1 (Hypothetical protein); nnrD (Hypothetical protein); acpS (Holo-[acyl-carrier-protein] synthase); pdxJ (Pyridoxine 5'-phosphate synthase); ORJ63047.1 (YbbR domain pair protein); dacA (TIGR00159 family protein); ORJ63051.1 (Hypothetical protein); ORJ63053.1 (Hypothetical protein); ORJ63058.1 (Hypothetical protein); rhlB (RNA helicase); pdxA (4-hydroxythreonine-4-phosphate dehydrogenase PdxA)
Mixed, incl. cAMP metabolic process, and ATP-dependent RNA helicase DEAD-box, conserved site: ORJ63042.1 (Hypothetical protein); nnrD (Hypothetical protein); acpS (Holo-[acyl-carrier-protein] synthase); ORJ63047.1 (YbbR domain pair protein); dacA (TIGR00159 family protein); rhlB (RNA helicase)
tRNA threonylcarbamoyladenosine modification, and Alanine metabolic process: ORJ63292.1 (Ribosomal-protein-alanine N-acetyltransferase); ORJ63461.1 (threonylcarbamoyl-AMP synthase); ORJ63041.1 (tRNA (adenosine(37)-N6)-threonylcarbamoyltransferase complex ATPase su); ORJ62429.1 (Alanine racemase); tsaD (tRNA (adenosine(37)-N6)-threonylcarbamoyltransferase complex transfera); ORJ59522.1 (tRNA (adenosine(37)-N6)-threonylcarbamoyltransferase complex dimerizat); ORJ57125.1 (Alanine racemase); ORJ57126.1 (Sodium:alanine symporter family protein); ORJ57127.1 (Alanine dehydrogenase); ORJ52633.1 (Alanine dehydrogenase)
tRNA threonylcarbamoyladenosine modification: ORJ63292.1 (Ribosomal-protein-alanine N-acetyltransferase); ORJ63461.1 (threonylcarbamoyl-AMP synthase); ORJ63041.1 (tRNA (adenosine(37)-N6)-threonylcarbamoyltransferase complex ATPase su); tsaD (tRNA (adenosine(37)-N6)-threonylcarbamoyltransferase complex transfera); ORJ59522.1 (tRNA (adenosine(37)-N6)-threonylcarbamoyltransferase complex dimerizat)
Alanine metabolic process: ORJ62429.1 (Alanine racemase); ORJ57125.1 (Alanine racemase); ORJ57126.1 (Sodium:alanine symporter family protein); ORJ57127.1 (Alanine dehydrogenase); ORJ52633.1 (Alanine dehydrogenase)
Mixed, incl. Chloride channel, core, and Nitrogen utilization: ORJ62833.1 (Hypothetical protein); ORJ62834.1 (Non-canonical purine NTP pyrophosphatase); rph (Ribonuclease PH); ORJ63119.1 (Phosphoesterase); ORJ62836.1 (TIGR00725 family protein); ORJ62838.1 (Hypothetical protein); ORJ59794.1 (Mechanosensitive ion channel protein MscS); ORJ59025.1 (Reactive intermediate/imine deaminase); ORJ58682.1 (Chloride channel protein); ORJ55839.1 (Hypothetical protein); ORJ54985.1 (Chloride channel protein)
Mixed, incl. rRNA catabolic process, and Hormone metabolic process: ORJ62833.1 (Hypothetical protein); ORJ62834.1 (Non-canonical purine NTP pyrophosphatase); rph (Ribonuclease PH); ORJ63119.1 (Phosphoesterase); ORJ62836.1 (TIGR00725 family protein)
Proline metabolic process: proB (Glutamate 5-kinase); proA (Glutamate-5-semialdehyde dehydrogenase); proC (Pyrroline-5-carboxylate reductase); ORJ58598.1 (1-pyrroline-5-carboxylate dehydrogenase); ORJ58599.1 (Proline dehydrogenase)
Mixed, incl. Rhomboid family, and Band 7 domain: ORJ63460.1 (Hypothetical protein); ORJ63462.1 (Hypothetical protein); ORJ63463.1 (Cobyrinic acid a,c-diamide synthase); ORJ63464.1 (HflK protein); ORJ63465.1 (HflC protein); ORJ63466.1 (Hypothetical protein); ORJ63467.1 (Hypothetical protein); ftsH (Cell division protein FtsH); ORJ61248.1 (Hypothetical protein); ORJ59611.1 (Hypothetical protein); ORJ59574.1 (Serine protease); ORJ58698.1 (VWA domain-containing protein); ORJ58699.1 (Rhombosortase); ORJ57546.1 (Rhomboid family intramembrane serine protease); ORJ57547.1 (aminoacyl-tRNA deacylase); ORJ57140.1 (Hypothetical protein)
Rhomboid family, and Band 7 domain: ORJ63464.1 (HflK protein); ORJ63465.1 (HflC protein); ftsH (Cell division protein FtsH); ORJ61248.1 (Hypothetical protein); ORJ59611.1 (Hypothetical protein); ORJ59574.1 (Serine protease); ORJ58698.1 (VWA domain-containing protein); ORJ58699.1 (Rhombosortase); ORJ57546.1 (Rhomboid family intramembrane serine protease); ORJ57547.1 (aminoacyl-tRNA deacylase); ORJ57140.1 (Hypothetical protein)
Band 7 domain, and Rhomboid family: ORJ63464.1 (HflK protein); ORJ63465.1 (HflC protein); ftsH (Cell division protein FtsH); ORJ61248.1 (Hypothetical protein); ORJ57140.1 (Hypothetical protein)
Mixed, incl. ACT domain, and AAA domain: ORJ63460.1 (Hypothetical protein); ORJ63462.1 (Hypothetical protein); ORJ63463.1 (Cobyrinic acid a,c-diamide synthase); ORJ63466.1 (Hypothetical protein); ORJ63467.1 (Hypothetical protein)
Mostly uncharacterized, incl. Maf-like protein, and MnmG, N-terminal domain: ORJ61511.1 (SAM-dependent methyltransferase); ORJ59807.1 (Peptidase U32); smg (Hypothetical protein); trmFO (methylenetetrahydrofolate--tRNA-(uracil(54)- C(5))-methyltransferase (); ORJ59815.1 (Septum formation inhibitor Maf); ORJ59816.1 (YggS family pyridoxal phosphate enzyme); ORJ54263.1 (Ferredoxin); ORJ54264.1 (Hypothetical protein); ORJ54266.1 (YggT family protein); ORJ54267.1 (Cell division protein DivIVA); ORJ54268.1 (YggU family protein)
Mixed, incl. Maf-like protein, and MnmG, N-terminal domain: ORJ61511.1 (SAM-dependent methyltransferase); ORJ59807.1 (Peptidase U32); smg (Hypothetical protein); trmFO (methylenetetrahydrofolate--tRNA-(uracil(54)- C(5))-methyltransferase (); ORJ59815.1 (Septum formation inhibitor Maf); ORJ59816.1 (YggS family pyridoxal phosphate enzyme)
Mixed, incl. Nucleoside bisphosphate catabolic process, and 4Fe-4S dicluster domain: ORJ54263.1 (Ferredoxin); ORJ54264.1 (Hypothetical protein); ORJ54266.1 (YggT family protein); ORJ54267.1 (Cell division protein DivIVA); ORJ54268.1 (YggU family protein)
Mixed, incl. ACT domain pair, and Pyruvate: ORJ61626.1 (Pyruvate ferredoxin oxidoreductase); ORJ61627.1 (Indolepyruvate oxidoreductase); ORJ61628.1 (Hypothetical protein); ORJ59239.1 (Amino acid-binding protein); ORJ59347.1 (Amino acid-binding protein); ORJ59241.1 (Indolepyruvate oxidoreductase subunit beta); ORJ59242.1 (Indolepyruvate ferredoxin oxidoreductase subunit alpha); ORJ59243.1 (phenylacetate--CoA ligase); ORJ53685.1 (XRE family transcriptional regulator); ORJ53686.1 (XRE family transcriptional regulator); ORJ53687.1 (Hypothetical protein); ORJ53688.1 (Integration host factor subunit beta); ORJ53689.1 (Hypothetical protein); ORJ53690.1 (Hypothetical protein); ORJ53692.1 (Hypothetical protein); ORJ53693.1 (Na/Pi cotransporter); ORJ53694.1 (phenylacetate--CoA ligase); ORJ53695.1 (Amino acid-binding protein)
Mixed, incl. ACT domain pair, and Indolepyruvate oxidoreductase subunit IorA: ORJ61626.1 (Pyruvate ferredoxin oxidoreductase); ORJ61627.1 (Indolepyruvate oxidoreductase); ORJ61628.1 (Hypothetical protein); ORJ59239.1 (Amino acid-binding protein); ORJ59347.1 (Amino acid-binding protein); ORJ59241.1 (Indolepyruvate oxidoreductase subunit beta); ORJ59242.1 (Indolepyruvate ferredoxin oxidoreductase subunit alpha); ORJ59243.1 (phenylacetate--CoA ligase); ORJ53694.1 (phenylacetate--CoA ligase); ORJ53695.1 (Amino acid-binding protein)
ACT domain pair, and Indolepyruvate oxidoreductase subunit IorA: ORJ59239.1 (Amino acid-binding protein); ORJ59347.1 (Amino acid-binding protein); ORJ59241.1 (Indolepyruvate oxidoreductase subunit beta); ORJ59242.1 (Indolepyruvate ferredoxin oxidoreductase subunit alpha); ORJ59243.1 (phenylacetate--CoA ligase)
Mixed, incl. Outer membrane protein, bacterial, and PhoU domain: ORJ53685.1 (XRE family transcriptional regulator); ORJ53686.1 (XRE family transcriptional regulator); ORJ53687.1 (Hypothetical protein); ORJ53688.1 (Integration host factor subunit beta); ORJ53689.1 (Hypothetical protein); ORJ53690.1 (Hypothetical protein); ORJ53692.1 (Hypothetical protein); ORJ53693.1 (Na/Pi cotransporter)
Oxidoreductase activity, acting on a sulfur group of donors, and Short-chain dehydrogenase/reductase SDR: ORJ63300.1 (Hypothetical protein); ORJ62161.1 (Thioredoxin); ORJ60675.1 (Hypothetical protein); ORJ60676.1 (NADH:flavin oxidoreductase); ORJ60240.1 (Thioredoxin-disulfide reductase); ORJ59267.1 (Hypothetical protein); ORJ59325.1 (Pyridine nucleotide-disulfide oxidoreductase); ORJ58289.1 (Thioredoxin-disulfide reductase); ORJ56053.1 (D-beta-hydroxybutyrate dehydrogenase); ORJ54754.1 (Short chain dehydrogenase)
Mixed, incl. Queuosine metabolic process, and Conserved hypothetical protein 95: ORJ63617.1 (6-carboxytetrahydropterin synthase QueD); queE (Hypothetical protein); ORJ63011.1 (SAM-dependent methyltransferase); ORJ63012.1 (Hypothetical protein); ORJ62418.1 (Hypothetical protein); queF (NADPH-dependent 7-cyano-7-deazaguanine reductase QueF); queA (tRNA preQ1(34) S-adenosylmethionine ribosyltransferase-isomerase QueA); tgt (tRNA guanosine(34) transglycosylase Tgt); ORJ59295.1 (4Fe-4S ferredoxin); tgt-2 (tRNA guanosine(34) transglycosylase Tgt); ORJ59071.1 (Hypothetical protein); ORJ59089.1 (Hypothetical protein); ORJ59090.1 (Hypothetical protein); ORJ59091.1 (GTP-binding protein TypA); ORJ58785.1 (Hypothetical protein); queC (7-cyano-7-deazaguanine synthase QueC); ORJ57582.1 (Phosphatase); ORJ57583.1 (RNA-binding transcriptional accessory protein)
Queuosine metabolic process: ORJ63617.1 (6-carboxytetrahydropterin synthase QueD); queE (Hypothetical protein); queF (NADPH-dependent 7-cyano-7-deazaguanine reductase QueF); queA (tRNA preQ1(34) S-adenosylmethionine ribosyltransferase-isomerase QueA); tgt (tRNA guanosine(34) transglycosylase Tgt); ORJ59295.1 (4Fe-4S ferredoxin); queC (7-cyano-7-deazaguanine synthase QueC)
Mixed, incl. Geraniol degradation, and NADH:flavin oxidoreductase / NADH oxidase family: ORJ60675.1 (Hypothetical protein); ORJ60676.1 (NADH:flavin oxidoreductase); ORJ59267.1 (Hypothetical protein); ORJ59325.1 (Pyridine nucleotide-disulfide oxidoreductase); ORJ54754.1 (Short chain dehydrogenase)
Mixed, incl. Conserved hypothetical protein 95, and Ribosomal RNA large subunit methyltransferase K/L-like, FLD domain: ORJ63011.1 (SAM-dependent methyltransferase); ORJ63012.1 (Hypothetical protein); ORJ62418.1 (Hypothetical protein); ORJ59089.1 (Hypothetical protein); ORJ59090.1 (Hypothetical protein); ORJ59091.1 (GTP-binding protein TypA); ORJ58785.1 (Hypothetical protein)
Mixed, incl. Sulfur relay system, and Inorganic anion transport: ORJ63368.1 (Hypothetical protein); ORJ62481.1 (Selenocysteine-specific translation elongation factor); selA (L-seryl-tRNA(Sec) selenium transferase); B5V00_05370 (DUF1611 domain-containing protein); ORJ61550.1 (Transcriptional regulator); ORJ61551.1 (Cysteine desulfurase NifS); ORJ61592.1 (Cysteine desulfurase); ORJ61235.1 (Phosphate transport system regulatory protein PhoU); pstB (Phosphate ABC transporter ATP-binding protein); ORJ61236.1 (Phosphate ABC transporter, permease protein PstA); ORJ61237.1 (Phosphate ABC transporter permease subunit PstC); ORJ61238.1 (Phosphate ABC transporter substrate-binding protein PstS); ORJ61239.1 (tRNA (N6-threonylcarbamoyladenosine(37)-N6)-methyltransferase TrmO); ORJ61240.1 (Sensor histidine kinase); ORJ61241.1 (Two-component system response regulator YehT); selD (Selenide, water dikinase SelD); ORJ60616.1 (Hypothetical protein); ORJ60617.1 (Hypothetical protein); ORJ60618.1 (Hypothetical protein); ORJ60619.1 (Outer membrane lipoprotein-sorting protein); ORJ60686.1 (Hypothetical protein); ORJ60620.1 (Rhodanese); ORJ60621.1 (Hypothetical protein); ORJ60437.1 (Hypothetical protein); ORJ60438.1 (Hypothetical protein); ORJ60439.1 (Hypothetical protein); ORJ60448.1 (Iron-sulfur cluster assembly scaffold protein); ORJ60449.1 (Hypothetical protein); ORJ60450.1 (ABC transporter permease); ORJ60451.1 (Tungsten ABC transporter substrate-binding protein); ORJ60453.1 (Thiamine biosynthesis protein ThiF); ORJ60454.1 (Molybdopterin synthase sulfur carrier subunit); ORJ60455.1 (Hypothetical protein); ORJ60456.1 (Aldehyde ferredoxin oxidoreductase); ORJ60457.1 (Radical SAM protein); mobA (Hypothetical protein); ORJ59770.1 (Molecular chaperone DjlA); ORJ59787.1 (Rrf2 family transcriptional regulator); ORJ59579.1 (Hypothetical protein); fdhD (Formate dehydrogenase family accessory protein FdhD); mobA-2 (Bifunctional molybdopterin-guanine dinucleotide biosynthesis protein M); ORJ59338.1 (ModE family transcriptional regulator); ORJ59339.1 (Molybdate ABC transporter substrate-binding protein); ORJ59340.1 (Hypothetical protein); ORJ59341.1 (Hypothetical protein); ORJ59342.1 (MOSC domain-containing protein); ORJ59343.1 (Hypothetical protein); ORJ58756.1 (Hypothetical protein); moaC (Cyclic pyranopterin monophosphate synthase MoaC); moaA (GTP 3',8-cyclase MoaA); ORJ57559.1 (Molybdenum cofactor biosynthesis protein); ORJ54899.1 (tRNA 2-selenouridine(34) synthase MnmH); ORJ54900.1 (Hypothetical protein); ORJ53661.1 (Transcriptional regulator); ORJ53662.1 (Hypothetical protein); ORJ53663.1 (Cysteine desulfurase, NifS family); ORJ53664.1 (Iron-sulfur cluster assembly scaffold protein NifU)
Mixed, incl. Sulfur relay system, and Inorganic anion transport: ORJ63368.1 (Hypothetical protein); B5V00_05370 (DUF1611 domain-containing protein); ORJ61550.1 (Transcriptional regulator); ORJ61551.1 (Cysteine desulfurase NifS); ORJ61592.1 (Cysteine desulfurase); ORJ61235.1 (Phosphate transport system regulatory protein PhoU); pstB (Phosphate ABC transporter ATP-binding protein); ORJ61236.1 (Phosphate ABC transporter, permease protein PstA); ORJ61237.1 (Phosphate ABC transporter permease subunit PstC); ORJ61238.1 (Phosphate ABC transporter substrate-binding protein PstS); ORJ61239.1 (tRNA (N6-threonylcarbamoyladenosine(37)-N6)-methyltransferase TrmO); ORJ61240.1 (Sensor histidine kinase); ORJ61241.1 (Two-component system response regulator YehT); ORJ60437.1 (Hypothetical protein); ORJ60438.1 (Hypothetical protein); ORJ60439.1 (Hypothetical protein); ORJ60448.1 (Iron-sulfur cluster assembly scaffold protein); ORJ60449.1 (Hypothetical protein); ORJ60450.1 (ABC transporter permease); ORJ60451.1 (Tungsten ABC transporter substrate-binding protein); ORJ60453.1 (Thiamine biosynthesis protein ThiF); ORJ60454.1 (Molybdopterin synthase sulfur carrier subunit); ORJ60455.1 (Hypothetical protein); ORJ60456.1 (Aldehyde ferredoxin oxidoreductase); ORJ60457.1 (Radical SAM protein); mobA (Hypothetical protein); ORJ59770.1 (Molecular chaperone DjlA); ORJ59787.1 (Rrf2 family transcriptional regulator); ORJ59579.1 (Hypothetical protein); fdhD (Formate dehydrogenase family accessory protein FdhD); mobA-2 (Bifunctional molybdopterin-guanine dinucleotide biosynthesis protein M); ORJ59338.1 (ModE family transcriptional regulator); ORJ59339.1 (Molybdate ABC transporter substrate-binding protein); ORJ59340.1 (Hypothetical protein); ORJ59341.1 (Hypothetical protein); ORJ59342.1 (MOSC domain-containing protein); ORJ59343.1 (Hypothetical protein); ORJ58756.1 (Hypothetical protein); moaC (Cyclic pyranopterin monophosphate synthase MoaC); moaA (GTP 3',8-cyclase MoaA); ORJ57559.1 (Molybdenum cofactor biosynthesis protein); ORJ53661.1 (Transcriptional regulator); ORJ53662.1 (Hypothetical protein); ORJ53663.1 (Cysteine desulfurase, NifS family); ORJ53664.1 (Iron-sulfur cluster assembly scaffold protein NifU)
Mixed, incl. Sulfur relay system, and Molybdenum cofactor biosynthesis: ORJ61550.1 (Transcriptional regulator); ORJ61551.1 (Cysteine desulfurase NifS); ORJ61592.1 (Cysteine desulfurase); ORJ60437.1 (Hypothetical protein); ORJ60438.1 (Hypothetical protein); ORJ60439.1 (Hypothetical protein); ORJ60448.1 (Iron-sulfur cluster assembly scaffold protein); ORJ60449.1 (Hypothetical protein); ORJ60450.1 (ABC transporter permease); ORJ60451.1 (Tungsten ABC transporter substrate-binding protein); ORJ60453.1 (Thiamine biosynthesis protein ThiF); ORJ60454.1 (Molybdopterin synthase sulfur carrier subunit); ORJ60455.1 (Hypothetical protein); ORJ60456.1 (Aldehyde ferredoxin oxidoreductase); ORJ60457.1 (Radical SAM protein); mobA (Hypothetical protein); ORJ59770.1 (Molecular chaperone DjlA); ORJ59787.1 (Rrf2 family transcriptional regulator); fdhD (Formate dehydrogenase family accessory protein FdhD); mobA-2 (Bifunctional molybdopterin-guanine dinucleotide biosynthesis protein M); ORJ59338.1 (ModE family transcriptional regulator); ORJ59339.1 (Molybdate ABC transporter substrate-binding protein); ORJ59340.1 (Hypothetical protein); ORJ59341.1 (Hypothetical protein); ORJ59342.1 (MOSC domain-containing protein); ORJ59343.1 (Hypothetical protein); ORJ58756.1 (Hypothetical protein); moaC (Cyclic pyranopterin monophosphate synthase MoaC); moaA (GTP 3',8-cyclase MoaA); ORJ57559.1 (Molybdenum cofactor biosynthesis protein); ORJ53661.1 (Transcriptional regulator); ORJ53662.1 (Hypothetical protein); ORJ53663.1 (Cysteine desulfurase, NifS family); ORJ53664.1 (Iron-sulfur cluster assembly scaffold protein NifU)
Mixed, incl. Prosthetic group metabolic process, and ABC-type sulfate transporter activity: ORJ60449.1 (Hypothetical protein); ORJ60450.1 (ABC transporter permease); ORJ60451.1 (Tungsten ABC transporter substrate-binding protein); ORJ60453.1 (Thiamine biosynthesis protein ThiF); ORJ60454.1 (Molybdopterin synthase sulfur carrier subunit); ORJ60455.1 (Hypothetical protein); ORJ60456.1 (Aldehyde ferredoxin oxidoreductase); ORJ60457.1 (Radical SAM protein); mobA (Hypothetical protein); fdhD (Formate dehydrogenase family accessory protein FdhD); mobA-2 (Bifunctional molybdopterin-guanine dinucleotide biosynthesis protein M); ORJ59338.1 (ModE family transcriptional regulator); ORJ59339.1 (Molybdate ABC transporter substrate-binding protein); ORJ59340.1 (Hypothetical protein); ORJ59341.1 (Hypothetical protein); ORJ59342.1 (MOSC domain-containing protein); ORJ59343.1 (Hypothetical protein); moaC (Cyclic pyranopterin monophosphate synthase MoaC); moaA (GTP 3',8-cyclase MoaA); ORJ57559.1 (Molybdenum cofactor biosynthesis protein)
Mixed, incl. Molybdenum cofactor biosynthesis, and ABC-type sulfate transporter activity: ORJ60449.1 (Hypothetical protein); ORJ60450.1 (ABC transporter permease); ORJ60451.1 (Tungsten ABC transporter substrate-binding protein); mobA (Hypothetical protein); fdhD (Formate dehydrogenase family accessory protein FdhD); mobA-2 (Bifunctional molybdopterin-guanine dinucleotide biosynthesis protein M); ORJ59338.1 (ModE family transcriptional regulator); ORJ59339.1 (Molybdate ABC transporter substrate-binding protein); ORJ59340.1 (Hypothetical protein); ORJ59341.1 (Hypothetical protein); ORJ59342.1 (MOSC domain-containing protein); ORJ59343.1 (Hypothetical protein); moaC (Cyclic pyranopterin monophosphate synthase MoaC); moaA (GTP 3',8-cyclase MoaA); ORJ57559.1 (Molybdenum cofactor biosynthesis protein)
Molybdenum cofactor biosynthesis, and MoaB/Mog domain: mobA (Hypothetical protein); fdhD (Formate dehydrogenase family accessory protein FdhD); mobA-2 (Bifunctional molybdopterin-guanine dinucleotide biosynthesis protein M); ORJ59342.1 (MOSC domain-containing protein); ORJ59343.1 (Hypothetical protein); moaC (Cyclic pyranopterin monophosphate synthase MoaC); moaA (GTP 3',8-cyclase MoaA); ORJ57559.1 (Molybdenum cofactor biosynthesis protein)
Mixed, incl. Sulfur carrier ThiS/MoaD-like, and ThiF family: ORJ60453.1 (Thiamine biosynthesis protein ThiF); ORJ60454.1 (Molybdopterin synthase sulfur carrier subunit); ORJ60455.1 (Hypothetical protein); ORJ60456.1 (Aldehyde ferredoxin oxidoreductase); ORJ60457.1 (Radical SAM protein)
Sulfur relay system, and TerB-like: ORJ61550.1 (Transcriptional regulator); ORJ61551.1 (Cysteine desulfurase NifS); ORJ61592.1 (Cysteine desulfurase); ORJ60448.1 (Iron-sulfur cluster assembly scaffold protein); ORJ59770.1 (Molecular chaperone DjlA); ORJ59787.1 (Rrf2 family transcriptional regulator); ORJ58756.1 (Hypothetical protein); ORJ53661.1 (Transcriptional regulator); ORJ53662.1 (Hypothetical protein); ORJ53663.1 (Cysteine desulfurase, NifS family); ORJ53664.1 (Iron-sulfur cluster assembly scaffold protein NifU)
Cysteine desulfurase, and NifU-like N terminal domain: ORJ61551.1 (Cysteine desulfurase NifS); ORJ61592.1 (Cysteine desulfurase); ORJ59770.1 (Molecular chaperone DjlA); ORJ58756.1 (Hypothetical protein); ORJ53664.1 (Iron-sulfur cluster assembly scaffold protein NifU)
Phosphate ion transport, and Inorganic phosphate transmembrane transporter activity: ORJ63368.1 (Hypothetical protein); B5V00_05370 (DUF1611 domain-containing protein); ORJ61235.1 (Phosphate transport system regulatory protein PhoU); pstB (Phosphate ABC transporter ATP-binding protein); ORJ61236.1 (Phosphate ABC transporter, permease protein PstA); ORJ61237.1 (Phosphate ABC transporter permease subunit PstC); ORJ61238.1 (Phosphate ABC transporter substrate-binding protein PstS); ORJ61239.1 (tRNA (N6-threonylcarbamoyladenosine(37)-N6)-methyltransferase TrmO); ORJ61240.1 (Sensor histidine kinase); ORJ61241.1 (Two-component system response regulator YehT); ORJ59579.1 (Hypothetical protein)
Phosphate transport, and Phosphate ion binding: ORJ63368.1 (Hypothetical protein); pstB (Phosphate ABC transporter ATP-binding protein); ORJ61236.1 (Phosphate ABC transporter, permease protein PstA); ORJ61237.1 (Phosphate ABC transporter permease subunit PstC); ORJ61238.1 (Phosphate ABC transporter substrate-binding protein PstS)
Mixed, incl. Selenium, and Oxidoreductase activity, acting on X-H and Y-H to form an X-Y bond, with a disulfide as acceptor: ORJ62481.1 (Selenocysteine-specific translation elongation factor); selA (L-seryl-tRNA(Sec) selenium transferase); selD (Selenide, water dikinase SelD); ORJ60616.1 (Hypothetical protein); ORJ60617.1 (Hypothetical protein); ORJ60618.1 (Hypothetical protein); ORJ60619.1 (Outer membrane lipoprotein-sorting protein); ORJ60686.1 (Hypothetical protein); ORJ60620.1 (Rhodanese); ORJ60621.1 (Hypothetical protein); ORJ54899.1 (tRNA 2-selenouridine(34) synthase MnmH)
Selenium, and Oxidoreductase activity, acting on X-H and Y-H to form an X-Y bond, with a disulfide as acceptor: ORJ62481.1 (Selenocysteine-specific translation elongation factor); selA (L-seryl-tRNA(Sec) selenium transferase); selD (Selenide, water dikinase SelD); ORJ60616.1 (Hypothetical protein); ORJ60617.1 (Hypothetical protein); ORJ54899.1 (tRNA 2-selenouridine(34) synthase MnmH)
Mixed, incl. Outer membrane lipoprotein-sorting protein, and Sterol-sensing domain: ORJ60618.1 (Hypothetical protein); ORJ60619.1 (Outer membrane lipoprotein-sorting protein); ORJ60686.1 (Hypothetical protein); ORJ60620.1 (Rhodanese); ORJ60621.1 (Hypothetical protein)
O-Antigen nucleotide sugar biosynthesis, and Polysaccharide biosynthetic process: ORJ63388.1 (Hypothetical protein); ORJ63487.1 (Hypothetical protein); ORJ63488.1 (Nucleoside-diphosphate-sugar pyrophosphorylase); ORJ63489.1 (NAD-dependent dehydratase); prs (Phosphoribosylpyrophosphate synthetase); glmM (Phosphoglucosamine mutase); ORJ63117.1 (Phosphomannomutase); ORJ62495.1 (UDP-glucose 4-epimerase GalE); ORJ59030.1 (dTDP-4-dehydrorhamnose 3,5-epimerase); ORJ59031.1 (Glucose-1-phosphate thymidylyltransferase); ORJ59032.1 (dTDP-4-dehydrorhamnose reductase); ORJ59033.1 (dTDP-glucose 4,6-dehydratase); ORJ59037.1 (Hypothetical protein); ORJ59038.1 (Hypothetical protein); ORJ59039.1 (Hypothetical protein); ORJ58769.1 (Polysaccharide deacetylase); ORJ58770.1 (Formyl transferase); ORJ58788.1 (Hypothetical protein); ORJ58772.1 (Hypothetical protein); ORJ58773.1 (Sulfotransferase family protein); ORJ58774.1 (Hypothetical protein); ORJ58775.1 (Hypothetical protein); ORJ58776.1 (Hypothetical protein); ORJ58777.1 (Hypothetical protein); ORJ58778.1 (Hypothetical protein); ORJ58779.1 (Hypothetical protein); ORJ58780.1 (Hypothetical protein); ORJ58781.1 (Hypothetical protein); ORJ58566.1 (Phosphoglucomutase); gmd (GDP-mannose 4,6-dehydratase); ORJ55865.1 (Hypothetical protein); ORJ55866.1 (Hypothetical protein); ORJ55867.1 (Hypothetical protein); ORJ55869.1 (Periplasmic polysaccharide biosynthesis/export protein); ORJ55870.1 (Hypothetical protein); ORJ55885.1 (Nucleoside-diphosphate sugar epimerase); B5V00_14850 (Hypothetical protein); ORJ55875.1 (Serine acetyltransferase); ORJ55877.1 (Sugar transferase); ORJ55878.1 (Hypothetical protein); ORJ55880.1 (Hypothetical protein); ORJ55881.1 (Hypothetical protein); ORJ55886.1 (Capsule biosynthesis protein CapG); ORJ55883.1 (Hypothetical protein); ORJ55884.1 (GDP-mannose dehydrogenase); glmS (Glutamine--fructose-6-phosphate transaminase (isomerizing)); glmU (UDP-N-acetylglucosamine diphosphorylase/glucosamine-1-phosphate N-acet); ORJ52857.1 (GDP-mannose dehydrogenase); ORJ52858.1 (Nucleotide sugar epimerase); ORJ52859.1 (Mannose-1-phosphate guanylyltransferase/mannose-6-phosphate isomerase); fcl (GDP-fucose synthetase); ORJ52536.1 (Hypothetical protein); ORJ52535.1 (UDP-glucose 6-dehydrogenase)
